Organism: Solanum tuberosum
Source: MapMan bin assignment (Mercator4 v7, UniTato)

Genes assigned to this bin (7):
Soltu.DM.02G028770 Soltu.DM.02G028780 Soltu.DM.02G028790 Soltu.DM.03G037540 Soltu.DM.04G033550 Soltu.DM.12G005750 Soltu.DM.12G008680

MapMan bin: Lipid metabolism > glycerolipid metabolism > glycerolipid degradation > triacylglycerol lipase activities > diacyl-/triacylglycerol lipase activities > lipase *(OBL)
Identifier: 5.2.11.1.2.3
Parent bin: Lipid metabolism > glycerolipid metabolism > glycerolipid degradation > triacylglycerol lipase activities > diacyl-/triacylglycerol lipase activities
